MapMan bin: Photosynthesis > photophosphorylation > photosystem II > PS-II complex > component PsbL
Species: Salvia bowleyana
Database: MapMan bin assignment (PLAZA 5.0)
Identifier: 1.1.1.2.6
Parent bin: Photosynthesis > photophosphorylation > photosystem II > PS-II complex

Genes assigned to this bin (1):
- SalBow1G3226
